Isopentenyl diphosphate biosynthesis via DXP pathway in Macrococcus lamae

Class: Isoprenoid biosynthesis. Proteins placed by automatic annotation (unreviewed entries).

Sub-pathway: isopentenyl diphosphate from 1-deoxy-D-xylulose 5-phosphate
Step 1 of 6: 1-deoxy-D-xylulose-5-phosphate reductoisomerase (EC 1.1.1.267). Genes: dxr (ERX29_05755, A0A4R6BUI1)
  2-C-methyl-D-erythritol 4-phosphate + NADP(+) = 1-deoxy-D-xylulose 5-phosphate + NADPH + H(+) [RHEA:13717]
Step 2 of 6: 2-C-methyl-D-erythritol 4-phosphate cytidylyltransferase (EC 2.7.7.60). Genes: ispD (ERX29_05415, A0A4R6BUY6)
  2-C-methyl-D-erythritol 4-phosphate + CTP + H(+) = 4-CDP-2-C-methyl-D-erythritol + diphosphate [RHEA:13429]
Step 3 of 6: 4-(cytidine 5'-diphospho)-2-C-methyl-D-erythritol kinase (EC 2.7.1.148). Genes: ispE (ERX29_09260, A0A4R6BSQ7)
  4-CDP-2-C-methyl-D-erythritol + ATP = 4-CDP-2-C-methyl-D-erythritol 2-phosphate + ADP + H(+) [RHEA:18437]
Step 4 of 6: 2-C-methyl-D-erythritol 2,4-cyclodiphosphate synthase (EC 4.6.1.12). Genes: ispF (ERX29_05410, A0A4R6BUM4)
  4-CDP-2-C-methyl-D-erythritol 2-phosphate = 2-C-methyl-D-erythritol 2,4-cyclic diphosphate + CMP [RHEA:23864]
Step 5 of 6: (E)-4-hydroxy-3-methylbut-2-enyl-diphosphate synthase (flavodoxin) (EC 1.17.7.3). Genes: ispG (ERX29_00555, A0A4R6BXN9)
  (2E)-4-hydroxy-3-methylbut-2-enyl diphosphate + oxidized [flavodoxin] + H2O + 2 H(+) = 2-C-methyl-D-erythritol 2,4-cyclic diphosphate + reduced [flavodoxin] [RHEA:43604]
Step 6 of 6: 4-hydroxy-3-methylbut-2-enyl diphosphate reductase (EC 1.17.7.4). Genes: ispH (ERX29_00520, A0A4R6BY07)
  isopentenyl diphosphate + 2 oxidized [2Fe-2S]-[ferredoxin] + H2O = (2E)-4-hydroxy-3-methylbut-2-enyl diphosphate + 2 reduced [2Fe-2S]-[ferredoxin] + 2 H(+) [RHEA:24488]
  dimethylallyl diphosphate + 2 oxidized [2Fe-2S]-[ferredoxin] + H2O = (2E)-4-hydroxy-3-methylbut-2-enyl diphosphate + 2 reduced [2Fe-2S]-[ferredoxin] + 2 H(+) [RHEA:24825]
